A KEGG organism pathway
Organism: Flavivirga abyssicola (Prokaryotes > Bacteria > Bacteroidota > Flavivirga)
The steps and any description are KEGG's general ones. This genome's genes are matched to them by orthology.

Reaction sequence 1 (genes listed for only part of it)
1. Sulfate <=> Adenylyl sulfate. ATP + Sulfate <=> Diphosphate + Adenylyl sulfate (R00529, EC 2.7.7.4). Catalysed by sulfate adenylyltransferase subunit 1: Q4Q34_10160; sulfate adenylyltransferase subunit 2: cysD (Q4Q34_10155).
2. Adenylyl sulfate => 3'-Phosphoadenylyl sulfate. Reaction R00509. No gene is listed for this step.
3. 3'-Phosphoadenylyl sulfate => Sulfite. Thioredoxin + 3'-Phosphoadenylyl sulfate <=> Thioredoxin disulfide + Sulfite + Adenosine 3',5'-bisphosphate (R02021, EC 1.8.4.8). Catalysed by phosphoadenosine phosphosulfate reductase: Q4Q34_10150.
4. Sulfite <=> Hydrogen sulfide. Hydrogen sulfide + 3 NADP+ + 3 H2O <=> Sulfite + 3 NADPH + 3 H+ (R00858, EC 1.8.1.2). Catalysed by sulfite reductase (NADPH) flavoprotein alpha-component: Q4Q34_08465. Alternatively: Hydrogen sulfide + 6 Oxidized ferredoxin + 3 H2O <=> Sulfite + 6 Reduced ferredoxin + 6 H+ (R00859, EC 1.8.7.1). Catalysed by sulfite reductase (ferredoxin): Q4Q34_10165.

Further reactions
L-Serine => O-Acetyl-L-serine. L-Serine + Acetyl-CoA <=> O-Acetyl-L-serine + CoA (R00586, EC 2.3.1.30). Catalysed by serine O-acetyltransferase: epsC (Q4Q34_10185).
3'-Phosphoadenylyl sulfate => Adenylyl sulfate. 3'-Phosphoadenylyl sulfate + H2O <=> Adenylyl sulfate + Orthophosphate (R00508, EC 3.1.3.7). Catalysed by bifunctional oligoribonuclease and PAP phosphatase NrnA: Q4Q34_02380.
O-Succinyl-L-homoserine + Hydrogen sulfide => Succinate + L-Homocysteine. O-Succinyl-L-homoserine + Hydrogen sulfide <=> L-Homocysteine + Succinate (R01288, EC 2.5.1.-). Catalysed by O-succinylhomoserine sulfhydrylase: Q4Q34_10115.
Methanethiol => Dimethyl sulfide. S-Adenosyl-L-methionine + Methanethiol <=> S-Adenosyl-L-homocysteine + Dimethyl sulfide (R11546, EC 2.1.1.334). Catalysed by methanethiol S-methyltransferase: Q4Q34_18685.
Thiosulfate => Sulfite. Thiosulfate + Cyanide ion <=> Sulfite + Thiocyanate (R01931, EC 2.8.1.1). Catalysed by thiosulfate/3-mercaptopyruvate sulfurtransferase: Q4Q34_16795, Q4Q34_18055.

Name of this pathway: Sulfur metabolism - Flavivirga abyssicola
KEGG pathway fay00920
Class: Metabolism > Energy metabolism
